Pyrimidine salvage in Caloranaerobacter azorensis T3-1

Genome GCF_010669085.1 (Tissierellia); 8 of 11 orthologous groups present.

- Cdd, Cytidine deaminase (COG0295; EC 3.5.4.5): G3A45_RS02630 (WP_035163757.1, 136 aa)
- SsnA, Cytosine deaminase (COG0402; EC 3.5.4.1): G3A45_RS13095 (WP_204260281.1, 234 aa), G3A45_RS13100 (WP_204260282.1, 128 aa)
- Upp, Uracil phosphoribosyltransferase (COG0035; EC 2.4.2.9): G3A45_RS10470 (WP_035164247.1, 209 aa)
- PyrR, Uracil phosphoribosyltransferase (COG2065; EC 2.4.2.9): G3A45_RS02445 (WP_073195236.1, 178 aa)
- Udk, Uridine kinase (COG0572; EC 2.7.1.48): G3A45_RS00770 (WP_163234180.1, 554 aa), G3A45_RS03650 (WP_163234544.1, 215 aa)
- DeoA, Thymidine phosphorylase (COG0213; EC 2.4.2.4): G3A45_RS01115 (WP_163234216.1, 437 aa)
- NrdA, Ribonucleotide reductase alpha subunit (COG0209; EC 1.17.4.1): G3A45_RS07700 (WP_163235056.1, 1142 aa), G3A45_RS12970 (WP_163236056.1, 574 aa), G3A45_RS13735 (WP_284143008.1, 299 aa)
- Tdk, Thymidine kinase (COG1435; EC 2.7.1.21): G3A45_RS13930 (WP_284142963.1, 108 aa), G3A45_RS13935 (WP_284142964.1, 103 aa)
Not found in this genome: NrdB (COG0208), Udp (COG2820), URH1 (COG1957)
